EMBL GEMs Parvibaculum lavamentivorans DS 1: Nitrogen metabolism
Organism: Parvibaculum lavamentivorans DS 1
6 reactions and 6 genes.
The model file names no subsystems; reactions are grouped by the subsystem or pathway that their identifiers have in BiGG, VMH, KEGG or MetaCyc, so a group may be only a fragment of its pathway.

reaction | equation | compartment | EC | gene rule | PMID
Allantoinase | Allantoin + H2O => Allantoate + H+ | cytosol | 3.5.2.5 | WP_011995475.1 or WP_012111071.1 | -
Carbamate kinase | ATP + CO2 + Ammonium <=> ADP + Carbamoyl phosphate + 2 H+ | cytosol | 2.7.2.2 | WP_012110031.1 | -
GLYCL 2 | CO2 + 5,10-Methylenetetrahydrofolate + NADH + Ammonium => Glycine + NAD+ + 5,6,7,8-Tetrahydrofolate | cytosol | 2.1.2.10 | WP_011995602.1 or WP_012109826.1 | -
Nitric Oxide reductase (cytochrome b) periplasmic | Menaquinol 8 [cytosol] + 2 Nitric oxide [periplasm] => Menaquinone 8 [cytosol] + H2O [periplasm] + Nitrous oxide [periplasm] | several | - | WP_012109883.1 | -
Nitrite Reductase (Menaquinole-8, periplasm) | 3 Menaquinol 8 [cytosol] + 2 H+ [periplasm] + Nitrite [periplasm] => 3 Menaquinone 8 [cytosol] + 2 H2O [periplasm] + Ammonium [periplasm] | several | - | - | -
Ureidoglycolate hydrolase | 2 H+ + H2O + (-)-Ureidoglycolate => CO2 + Glyoxylate + 2 Ammonium | cytosol | 3.5.3.19 | - | -